Organism: Solanum lycopersicum
Source: PlantRegMap
Method: promoter motif matches that lie in conserved elements or pass the FunTFBS conservation filter

Targets with a functional binding site (FunTFBS) (56):
Solyc05g054090.2, Solyc02g077960.1, Solyc06g060350.2, Solyc09g075500.2, Solyc03g071750.2, Solyc02g087880.2, Solyc10g085580.1, Solyc12g056730.1, Solyc10g044780.1, Solyc05g008630.2, Solyc07g008840.2, Solyc04g007450.2, Solyc05g047580.2, Solyc08g080270.2, Solyc08g080890.2, Solyc10g079530.1, Solyc10g086600.1, Solyc05g006090.2, Solyc11g005400.1, Solyc09g009720.1, Solyc10g086040.1, Solyc01g056290.2, Solyc03g112910.2, Solyc12g062460.1, Solyc10g024430.1,
Solyc06g066130.1, Solyc01g080200.2, Solyc01g097280.2, Solyc12g036060.1, Solyc03g031990.2, Solyc01g015010.1, Solyc01g094610.2, IAA16, Solyc01g097510.2, Solyc11g008910.1, Solyc09g010920.1, GPI, Solyc12g049410.1, Solyc07g008110.2, Solyc02g085230.2, IAA5, Solyc12g038640.1, Solyc01g111700.1, Solyc09g059960.2, Solyc06g076070.1, Solyc10g083670.1, Solyc01g102300.2, Solyc10g079710.1, Solyc11g022600.1, Solyc00g007550.1,
Solyc01g066390.2, Solyc03g098160.2, Pht1, THM16, Solyc03g119740.2, Solyc03g112580.2

Targets with a motif in a conserved element (149):
Solyc06g069140.1, Solyc10g079600.1, Solyc06g076630.2, Solyc01g091870.2, Solyc11g021280.1, Solyc11g021190.1, Solyc04g080240.2, Solyc05g045810.1, Solyc00g094520.1, Solyc01g007760.2, Solyc02g080190.2, Solyc02g091840.2, Solyc07g021260.1, Solyc07g063470.1, Solyc06g061080.2, Solyc10g009210.2, Solyc12g017860.1, Solyc02g072180.2, Solyc02g030200.1, Solyc06g071420.2, Solyc07g005630.2, Solyc01g081540.2, Solyc12g006050.1, Solyc04g081100.2, Solyc07g045470.1,
Solyc05g050110.2, Solyc08g081960.1, Solyc12g015650.1, Solyc01g056580.2, Solyc07g062950.2, Solyc08g083220.1, Solyc08g077870.2, Solyc11g069610.1, Solyc08g078580.1, Solyc01g110310.2, Solyc04g063360.2, CRY2, Solyc05g053530.1, Solyc00g007100.2, Solyc05g015710.2, Solyc03g034200.2, Solyc01g088620.2, MFP1, Solyc04g082000.2, Solyc12g062620.1, Solyc09g014280.1, BL2, Solyc11g021270.1, Solyc01g080770.2, Solyc02g080360.1,
Solyc10g081860.1, Solyc09g082210.2, Solyc01g007450.1, Solyc12g088720.1, Solyc11g066950.1, Solyc07g032450.1, Solyc10g054000.1, Solyc08g062070.1, Solyc02g087010.2, Solyc11g065210.1, Solyc12g017850.1, tbn1, Solyc01g087010.2, Solyc04g081690.1, Solyc10g081910.1, Solyc01g080880.2, Solyc05g013200.1, Solyc06g050280.1, Solyc08g016620.2, Solyc07g005580.2, Solyc01g007870.2, Solyc11g009080.1, Solyc04g014830.1, Solyc04g024560.1, Solyc07g026730.1,
Solyc09g009210.2, Solyc10g005350.2, Solyc08g077740.1, Solyc03g120140.2, Solyc04g039770.1, Solyc10g085740.1, Solyc02g084620.2, Solyc09g007180.2, Solyc08g077200.2, Solyc09g092330.1, Solyc09g050020.1, Solyc02g081210.2, Solyc02g065010.1, Solyc09g082400.1, Solyc02g092050.2, Solyc12g062840.1, Solyc03g013620.1, Solyc07g054590.1, Solyc12g088000.1, Solyc02g088450.2, Solyc03g113890.1, Solyc03g115650.2, Solyc03g083060.2, Solyc06g076420.1, Solyc04g039840.1,
Solyc03g116170.2, Solyc11g008250.1, Solyc06g067950.2, Solyc07g032440.1, Solyc04g080330.2, Solyc05g014290.2, Solyc04g080300.2, Solyc02g089640.2, Solyc11g056270.1, Solyc08g005260.1, ACS5, Solyc04g054810.2, Solyc05g045750.1, Solyc01g017090.2, Solyc02g072490.2, Solyc02g011890.1, LTM, Solyc08g007030.2, Solyc09g098290.2, Solyc03g121740.1, Solyc05g054480.2, Solyc01g097590.2, Solyc01g088610.2, Solyc10g055780.1, Solyc02g011720.1,
Solyc12g014200.1, Solyc11g068520.1, Solyc09g059570.2, Solyc03g116600.2, Solyc01g098930.2, Solyc11g008900.1, Solyc02g081270.2, Solyc11g012580.1, Solyc06g076770.2, Solyc02g086460.2, GLK1, Solyc01g017130.1, Solyc02g082140.2, rpl33, Solyc08g028860.1, Solyc08g065980.2, Solyc02g078590.1, Solyc04g024570.1, PSR, Solyc01g060450.2, Solyc09g063030.2, BL3, Solyc01g017360.1, Solyc12g099580.1

Regulon: Solyc00g024680.1 targets
